Organism: Fibrobacter succinogenes sub succinogenes S85, genome GCF_000024665.1 (Other_Bacteria); 1 of 7 orthologous groups of one pathway present.

- DotG, Type IVB secretion/DNA transfer system protein DotG/IcmE, contains pentapeptide repeats (COG1357): FISUC_RS01655 (WP_012820173.1, 437 aa)
Not found in this genome: DotC (COG6034), DotD (COG6035), DotE (COG6036), DotF (COG6037), DotH (COG6038), DotN (COG6039)

Pathway or system: Type IVB secretion/DNA transfer system.
